Organism: Azonexus fungiphilus. Proteins placed by automatic annotation (unreviewed entries).

Sub-pathway: glutaryl-CoA from L-lysine
Step 6 of 6: dihydrolipoyllysine-residue succinyltransferase (EC 2.3.1.61). Genes: DFR40_0921 (A0A495WJ83)
  N(6)-[(R)-dihydrolipoyl]-L-lysyl-[protein] + succinyl-CoA = N(6)-[(R)-S(8)-succinyldihydrolipoyl]-L-lysyl-[protein] + CoA [RHEA:15213]

Pathway: L-lysine degradation via saccharopine pathway (amino-acid degradation) in Azonexus fungiphilus.
